Vibrio cholerae infection - Moraxella bovis
KEGG pathway mboi05110
Organism: Moraxella bovis (Prokaryotes > Bacteria > other Gammaproteobacteria > Moraxella)
Genes are placed on KEGG's reference pathway by orthology. The organism may not use every step.
Class: Human Diseases > Infectious disease: bacterial

Genes:
  DQF64_00480: hypothetical protein [K10954]
  DQF64_07675: hypothetical protein [K10954]
  DQF64_07725: hypothetical protein [K10954]
  DQF64_07775: hypothetical protein [K10954]
